Coenzyme F420 biosynthesis in Actinomadura litoris

Class: Cofactor biosynthesis. Proteins placed by automatic annotation (unreviewed entries).

Member: phosphoenolpyruvate guanylyltransferase (EC 2.7.7.105). Genes: cofC (GNZ18_36295, A0A7K1LC57)
  phosphoenolpyruvate + GTP + H(+) = enolpyruvoyl-2-diphospho-5'-guanosine + diphosphate [RHEA:30519]
